A KEGG organism pathway
Organism: Ahaetulla prasina (Asian vine snake) (Eukaryotes > Animals > Reptiles > Squamata)
Projected from a reference pathway through KEGG orthologs, so not all of it need apply to this organism.

[Reactions]
* Malonyl-[acp] methyl ester => 3-Ketoglutaryl-[acp] methyl ester. Malonyl-[acp] methyl ester + Malonyl-[acyl-carrier protein] <=> 3-Ketoglutaryl-[acp] methyl ester + CO2 + Acyl-carrier protein (R10115, EC 2.3.1.179). Catalysed by 3-oxoacyl-[acyl-carrier-protein] synthase II: OXSM (131196827).
* Glutaryl-[acp] methyl ester => 3-Ketopimeloyl-[acp] methyl ester. Glutaryl-[acp] methyl ester + Malonyl-[acyl-carrier protein] <=> 3-Ketopimeloyl-[acp] methyl ester + CO2 + Acyl-carrier protein (R10119, EC 2.3.1.179). Catalysed by 3-oxoacyl-[acyl-carrier-protein] synthase II: OXSM.
* Biotin => Biotinyl-5'-AMP. ATP + Biotin <=> Diphosphate + Biotinyl-5'-AMP (R01074, EC 6.3.4.10, 6.3.4.11, 6.3.4.15, 6.3.4.9). Catalysed by biotin---protein ligase: HLCS (131199126).
* Biotinyl-5'-AMP => Holo-[carboxylase]. Biotinyl-5'-AMP + Apo-[carboxylase] <=> AMP + Holo-[carboxylase] (R05145, EC 6.3.4.10, 6.3.4.11, 6.3.4.15, 6.3.4.9). Catalysed by biotin---protein ligase: HLCS.
* Biocytin => L-Lysine + Biotin. Biocytin + H2O <=> Biotin + L-Lysine (R01077, EC 3.5.1.12). Catalysed by biotinidase: BTD (131196704).

Name of this pathway: Biotin metabolism - Ahaetulla prasina (Asian vine snake)
KEGG pathway apri00780
Class: Metabolism > Metabolism of cofactors and vitamins
